Organism: Davidia involucrata
Source: MapMan bin assignment (PLAZA 5.0)

Genes assigned to this bin (8):
Dinv15949 Dinv18247 Dinv30588 Dinv33779 Dinv36523 Dinv38109 Dinv41507 Dinv44117

MapMan bin: Nutrient uptake > phosphorus assimilation > phosphate signalling > regulatory protein (SPX)
Identifier: 25.3.1.2
Parent bin: Nutrient uptake > phosphorus assimilation > phosphate signalling
